AGORA2 Ochrobactrum anthropi CTS 325: Squalene and cholesterol synthesis
Organism: Ochrobactrum anthropi CTS 325
3 reactions and 6 genes.
Reactions are grouped by the subsystem they have in other AGORA2 strains.

1. Diphosphomevalonate Decarboxylase, Cytosol (DPMVDc)
   (R)-5-Diphosphomevalonate + ATP → ADP + Carbon dioxide + Isopentenyl diphosphate + hydrogenphosphate  (cytoplasm)
   Genes: hemE
   MetaNetX MNXR68753

2. (2E,6E)-farnesyl-diphosphate diphosphate-lyase(alpha-farnesene-forming) (FDPDPL)
   Farnesyl diphosphate ⇌ alpha-Farnesene + Diphosphate  (cytoplasm)
   Genes: aroC or Q7K_RS0104655

3. Mevalonate Kinase (ATP) Cytosol (MEVK1c)
   ATP + (R)-mevalonate → (R)-5-phosphonatomevalonate(3-) + ADP + proton  (cytoplasm)
   Genes: Q7K_RS0102530 or Q7K_RS0102780 or Q7K_RS0103040
   MetaNetX MNXR3507